A KEGG organism pathway
Organism: Plasmodium relictum (Eukaryotes > Protists > Alveolates > Apicomplexans)
The steps and any description are KEGG's general ones. This genome's genes are matched to them by orthology.
Only part of this genome's gene assignments is listed here.

Reactions
  3-Hydroxypropionyl-CoA => 3-Hydroxypropanoate. 3-Hydroxypropanoate + CoA <=> 3-Hydroxypropionyl-CoA + H2O (R03158, EC 3.1.2.4). Catalysed by 3-hydroxyisobutyryl-CoA hydrolase: PRELSG_1456100.
  Propanoyl-CoA <=> Propionyladenylate. Propionyladenylate + CoA <=> AMP + Propanoyl-CoA (R00926, EC 6.2.1.1). Catalysed by acetyl-CoA synthetase: ACS (PRELSG_1120500).
  Propionyladenylate <=> Propanoate. ATP + Propanoate <=> Diphosphate + Propionyladenylate (R01354, EC 6.2.1.1). Catalysed by acetyl-CoA synthetase: ACS.
  Thiamin diphosphate + 2-Oxobutanoate => 2-(alpha-Hydroxypropyl)thiamine diphosphate. 2-Oxobutanoate + Thiamin diphosphate <=> 2-(alpha-Hydroxypropyl)thiamine diphosphate + CO2 (R10996, EC 1.2.4.4). Catalysed by 2-oxoisovalerate dehydrogenase E1 component subunit alpha: BCKDHA (PRELSG_1410600); 2-oxoisovalerate dehydrogenase E1 component subunit beta: BCKDHB (PRELSG_1027900).
  2-(alpha-Hydroxypropyl)thiamine diphosphate + Enzyme N6-(lipoyl)lysine <=> Enzyme N6-(S-propyldihydrolipoyl)lysine + Thiamin diphosphate (R10997, EC 1.2.4.4). Catalysed by 2-oxoisovalerate dehydrogenase E1 component subunit alpha: BCKDHA; 2-oxoisovalerate dehydrogenase E1 component subunit beta: BCKDHB.
  Enzyme N6-(S-propyldihydrolipoyl)lysine => Enzyme N6-(dihydrolipoyl)lysine + Propanoyl-CoA. Propanoyl-CoA + Enzyme N6-(dihydrolipoyl)lysine <=> CoA + Enzyme N6-(S-propyldihydrolipoyl)lysine (R10998, EC 2.3.1.168). Catalysed by 2-oxoisovalerate dehydrogenase E2 component (dihydrolipoyl transacylase): BCKDH-E2 (PRELSG_0832000).
  Enzyme N6-(dihydrolipoyl)lysine => Enzyme N6-(lipoyl)lysine. Enzyme N6-(dihydrolipoyl)lysine + NAD+ <=> Enzyme N6-(lipoyl)lysine + NADH + H+ (R07618, EC 1.8.1.4). Catalysed by dihydrolipoyl dehydrogenase: aLipDH (PRELSG_0508100), LPD1 (PRELSG_1448300).
  Succinate <=> Succinyl-CoA. GTP + Succinate + CoA <=> GDP + Orthophosphate + Succinyl-CoA (R00432, EC 6.2.1.4). Catalysed by succinyl-CoA synthetase alpha subunit: PRELSG_0905700; succinyl-CoA synthetase beta subunit: PRELSG_1319500.

The pathway described above: Propanoate metabolism - Plasmodium relictum
KEGG pathway prel00640
Class: Metabolism > Carbohydrate metabolism
